DTDP-L-rhamnose biosynthesis in Hymenobacter psychrophilus

Class: Carbohydrate biosynthesis. Proteins placed by automatic annotation (unreviewed entries).

Member: dTDP-4-dehydrorhamnose 3,5-epimerase (EC 5.1.3.13). Genes: SAMN04488069_103361 (A0A1H3F0X0)
  dTDP-4-dehydro-6-deoxy-alpha-D-glucose = dTDP-4-dehydro-beta-L-rhamnose [RHEA:16969]
Member: dTDP-4-dehydrorhamnose reductase (EC 1.1.1.133). Genes: SAMN04488069_10351 (A0A1H3EAS0), SAMN04488069_112111 (A0A1H3MA16)
  dTDP-beta-L-rhamnose + NADP(+) = dTDP-4-dehydro-beta-L-rhamnose + NADPH + H(+) [RHEA:21796]
